Mitophagy - animal - Semicossyphus pulcher (California sheephead)
KEGG pathway spul04137
Organism: Semicossyphus pulcher (California sheephead) (Eukaryotes > Animals > Fishes > other Teleostei)
The steps and any description are KEGG's general ones. This genome's genes are matched to them by orthology.
Class: Cellular Processes > Transport and catabolism

Mitochondria act as the energy powerhouse of the cell, and are essential for eukaryotic cells to grow and function normally. However, deleterious byproducts of oxidative phosphorylation process called reactive oxidative species (ROS) lead to mitochondrial dysfunction. If the damage is too excessive to be repaired, such mitochondria are selectively recognized and targeted for degradation by a specific mode of autophagy, termed mitophagy. The loss of the mitochondrial membrane potential can induce mitophagy, involving the kinase PINK1 and the E3 ligase Parkin. PINK1 serves as the sensor for the mitochondrial depolarization and recruits Parkin, followed by ubiquitin-dependent recruitment of mitophagy receptors. There are also several PINK1/Parkin-independent mitophagy pathways, in which a group of LIR-containing receptors are required in response to different stimuli. Mitophagy contributes to the maintenance of a healthy mitochondrial network and the prevention of programmed cell death.

Interactions and regulation (reference wiring, genes placed by orthology):
Key: -> activation, -| inhibition, => induced expression, =| repressed expression, --- binding, -+- dissociation, ..> indirect effect, -/- lost interaction, ... state change.
amfra/138585259 [AMFR] -> the complex of uba52 group (uba52, rps27a, ubb, 138601802 [UBB_C]) + mfn1b group (mfn1b, mfn1a, mfn2, rhot1b, rhot1a, rhot2, fkbp8, fkbp16, tomm70) (ubiquitination)
smurf1/smurf2/138594203 [SMURF] -> the complex of uba52 group + mfn1b group (ubiquitination)
traf2b/traf2a/138601953 [TRAF2] -> the complex of uba52 group + mfn1b group (ubiquitination)
the complex of pink1 + tomm40/tomm40l/138599378 [TOM40] + tomm70 + tomm20a/tomm20b + tomm7 -> siah1; arih1; becn1
the complex of pink1 + tomm40/tomm40l/138599378 [TOM40] + tomm70 + tomm20a/tomm20b + tomm7 -> prkn (phosphorylation)
arih1 -> the complex of uba52 group + mfn1b group (ubiquitination)
siah1 -> the complex of uba52 group + mfn1b group (ubiquitination)
prkn -> the complex of uba52 group + mfn1b group (ubiquitination)
prkn -| mfn2
pink1 -> bcl2l1/138605894 [BCL2L1] (phosphorylation)
bcl2l1/138605894 [BCL2L1] -| pgam5
pgam5 -| fundc1/138603460 [FUNDC1] (dephosphorylation)
fundc1/138603460 [FUNDC1] --- gabarapb group (gabarapb, map1lc3c, map1lc3cl, map1lc3a, map1lc3b, 138583638 [GABARAP])
huwe1 -> the complex of uba52 group + mfn1b group (ubiquitination)
mul1/mul3/mul2 -> the complex of uba52 group + mfn1b group (ubiquitination)
tbk1 -> sqstm1; calcoco2; optn (phosphorylation)
calcoco2 --- gabarapb group
sqstm1 --- gabarapb group
optn --- gabarapb group
usp8 -> prkn
138599396 [USP15] -| mfn1b group
mfn1b group --- tax1bp1b/tax1bp1a; sqstm1; calcoco2; optn; nbr1a/nbr1b
tax1bp1b/tax1bp1a --- gabarapb group
nbr1a/nbr1b --- gabarapb group
138609820 [USP30] -| mfn1b group
csnk2a2a group (csnk2a2a, csnk2a2b, csnk2b, 138584283 [CSNK2A], 138605638 [CSNK2A], 138583749 [CSNK2B]) -| fundc1/138603460 [FUNDC1] (phosphorylation)
src/138605336 [SRC] -| fundc1/138603460 [FUNDC1] (phosphorylation)
ulk1b/ulk1a -> fundc1/138603460 [FUNDC1]; bnip4/138602072 [BNIP3]; bnip3lb (phosphorylation)
bnip3lb --- gabarapb group
bnip4/138602072 [BNIP3] --- gabarapb group
eif2ak3 -> eif2s1b (phosphorylation)
eif2s1b -> atf4a/atf4b
atf4a/atf4b => prkn
kras group (kras, mrasa, rras, rras2, 138612478 [HRAS], 138602554 [KRAS]) -> hif1aa/epas1a/hif1al (indirect effect)
hif1aa/epas1a/hif1al => bnip4/138602072 [BNIP3]; bnip3lb
mapk8a group (mapk8a, mapk8b, mapk9, mapk10) -> june/jun/138612086 [JUN] (phosphorylation)
e2f1 => bnip4/138602072 [BNIP3]
rela =| bnip4/138602072 [BNIP3]
fkbp8/fkbp16 --- gabarapb group
mul1/mul3/mul2 --- gabarapb group
samm50l/samm50 --- gabarapb group
138607135 [PHB2]/138611519 [PHB2] --- gabarapb group
nlrx1 --- gabarapb group
sp1 => bnip3lb
138600883 [TP53] => bnip3lb
rabgef1/138596707 [RABGEF1]/138610474 [RABGEF1] -> rab5ab group (rab5ab, rab5b, rab5c, 138608560 [RAB5A], 138593196 [RAB5C])
the complex of mon1a/mon1bb + ccz1 -> 138605352 [RAB7A]/138605951 [RAB7A]/138606047 [RAB7A]
prkn -> mitfa/138589271 [MITF]; tfeb; tfe3b/tfe3a (indirect effect)
fis1 -> tbc1d15/tbc1d17/138584713 [TBC1D15]
tbc1d15/tbc1d17/138584713 [TBC1D15] -> 138605352 [RAB7A]/138605951 [RAB7A]/138606047 [RAB7A]

Genes:
138612478: GTPase HRas [K02833]
uba52 (138607000): ubiquitin-large subunit ribosomal protein L40e [K02927]
rps27a (138588967): (RefSeq) ubiquitin-ribosomal protein eS31 fusion protein [K02977]
138584283: casein kinase II subunit alpha [K03097; EC 2.7.11.1]
138605638: casein kinase II subunit alpha [K03097; EC 2.7.11.1]
csnk2a2a (138606801): casein kinase II subunit alpha [K03097; EC 2.7.11.1]
csnk2a2b (138612863): casein kinase II subunit alpha [K03097; EC 2.7.11.1]
138583749: casein kinase II subunit beta [K03115]
csnk2b (138609099): casein kinase II subunit beta [K03115]
138601953: TNF receptor-associated factor 2 [K03173; EC 2.3.2.27]
traf2b (138602336): TNF receptor-associated factor 2 [K03173; EC 2.3.2.27]
traf2a (138609712): TNF receptor-associated factor 2 [K03173; EC 2.3.2.27]
eif2s1b (138585348): translation initiation factor 2 subunit 1 [K03237]
atf4a (138594673): (RefSeq) cyclic AMP-dependent transcription factor ATF-4 isoform X1 [K04374]
atf4b (138604338): (RefSeq) activating transcription factor 4b [K04374]
mapk8a (138588293): mitogen-activated protein kinase 8/9/10 (c-Jun N-terminal kinase) [K04440; EC 2.7.11.24]
mapk8b (138593647): mitogen-activated protein kinase 8/9/10 (c-Jun N-terminal kinase) [K04440; EC 2.7.11.24]
mapk9 (138598620): mitogen-activated protein kinase 8/9/10 (c-Jun N-terminal kinase) [K04440; EC 2.7.11.24]
mapk10 (138601939): mitogen-activated protein kinase 8/9/10 (c-Jun N-terminal kinase) [K04440; EC 2.7.11.24]
june (138605156): (RefSeq) junE proto-oncogene, AP-1 transcription factor subunit [K04448]
jun (138607120): (RefSeq) transcription factor Jun [K04448]
138612086: transcription factor Jun-like [K04448]
138600883: cellular tumor antigen p53-like [K04451]
siah1 (138613295): E3 ubiquitin-protein ligase SIAH1 [K04506; EC 2.3.2.27]
prkn (138588575): parkin [K04556; EC 2.3.2.31]
bcl2l1 (138589722): Bcl-2-like 1 (apoptosis regulator Bcl-X) [K04570]
138605894: Bcl-2-like 1 (apoptosis regulator Bcl-X) [K04570]
138594203: E3 ubiquitin ligase SMURF1/2 [K04678; EC 2.3.2.26]
smurf1 (138604063): E3 ubiquitin ligase SMURF1/2 [K04678; EC 2.3.2.26]
smurf2 (138604101): E3 ubiquitin ligase SMURF1/2 [K04678; EC 2.3.2.26]
sp1 (138605361): (RefSeq) transcription factor Sp1 isoform X1 [K04684]
rela (138600766): (RefSeq) transcription factor p65 isoform X1 [K04735]
tbk1 (138599384): TANK-binding kinase 1 [K05410; EC 2.7.11.10]
pink1 (138589678): PTEN induced putative kinase 1 [K05688; EC 2.7.11.1]
src (138589258): tyrosine-protein kinase Src [K05704; EC 2.7.10.2]
138605336: tyrosine-protein kinase Src [K05704; EC 2.7.10.2]
mfn2 (138589858): mitofusin 2 [K06030; EC 3.6.5.-]
samm50l (138599372): outer membrane protein insertion porin family [K07277]
samm50 (138612958): outer membrane protein insertion porin family [K07277]
138602554: GTPase KRas [K07827]
kras (138612403): (RefSeq) GTPase KRas isoform X1 [K07827]
rras (138603181): (RefSeq) ras-related protein R-Ras [K07830]
rras2 (138604196): (RefSeq) ras-related protein R-Ras2 [K07830]
mrasa (138592079): (RefSeq) ras-related protein M-Ras [K07831]
rhot1b (138594625): (RefSeq) mitochondrial Rho GTPase 1b isoform X1 [K07870; EC 3.6.5.-]
rhot1a (138602620): (RefSeq) mitochondrial Rho GTPase 1-A isoform X1 [K07870; EC 3.6.5.-]
rhot2 (138593043): (RefSeq) mitochondrial Rho GTPase 2 [K07871; EC 3.6.5.-]
rab5ab (138583974): (RefSeq) RAB5A, member RAS oncogene family, b [K07887]
138608560: ras-related protein Rab-5A [K07887]
rab5b (138592837): (RefSeq) ras-related protein Rab-5B [K07888]
138593196: ras-related protein Rab-5C-like [K07889]
rab5c (138604046): (RefSeq) ras-related protein Rab-5C [K07889]
138605352: ras-related protein rab7 [K07897; EC 3.6.5.2]
138605951: ras-related protein rab7 [K07897; EC 3.6.5.2]
138606047: ras-related protein rab7-like [K07897; EC 3.6.5.2]
hif1aa (138590863): (RefSeq) hypoxia inducible factor 1 subunit alpha a isoform X1 [K08268]
epas1a (138593543): (RefSeq) endothelial PAS domain-containing protein 1 isoform X1 [K08268]
hif1al (138596766): (RefSeq) hypoxia inducible factor 1 subunit alpha, like [K08268]
becn1 (138593269): beclin [K08334]
138583638: gamma-aminobutyric acid receptor-associated protein-like 1 [K08341]
gabarapb (138600792): gamma-aminobutyric acid receptor-associated protein [K08341]
ubb (138601310): (RefSeq) polyubiquitin-C [K08770]
138601802: polyubiquitin-B [K08770]
eif2ak3 (138591622): eukaryotic translation initiation factor 2-alpha kinase 3 [K08860; EC 2.7.11.1]
tfe3b (138605431): (RefSeq) transcription factor E3b isoform X1 [K09105]
tfe3a (138608194): (RefSeq) transcription factor E3a [K09105]
foxo3a (138591644): (RefSeq) forkhead box protein O3a [K09408]
foxo6b (138609021): (RefSeq) forkhead box protein O6b [K09408]
foxo3b (138612337): (RefSeq) forkhead box protein O3B [K09408]
138589271: microphthalmia-associated transcription factor-like isoform X1 [K09455]
mitfa (138605451): (RefSeq) melanocyte inducing transcription factor a isoform X1 [K09455]
fkbp8 (138607422): FK506-binding protein 8 [K09574; EC 5.2.1.8]
fkbp16 (138612976): FK506-binding protein 8 [K09574; EC 5.2.1.8]
map1lc3c (138594932): microtubule-associated protein 1 light chain [K10435]
map1lc3cl (138598369): microtubule-associated protein 1 light chain [K10435]
map1lc3a (138606054): microtubule-associated protein 1 light chain [K10435]
map1lc3b (138613216): microtubule-associated protein 1 light chain [K10435]
huwe1 (138590071): E3 ubiquitin-protein ligase HUWE1 [K10592; EC 2.3.2.26]
138585259: E3 ubiquitin-protein ligase AMFR [K10636; EC 2.3.2.36]
amfra (138612757): E3 ubiquitin-protein ligase AMFR [K10636; EC 2.3.2.36]
tomm40 (138584142): mitochondrial import receptor subunit TOM40 [K11518]
138599378: mitochondrial import receptor subunit TOM40 [K11518]
tomm40l (138608847): mitochondrial import receptor subunit TOM40 [K11518]
usp8 (138588560): (RefSeq) ubiquitin carboxyl-terminal hydrolase 8 [K11839; EC 3.4.19.12]
138609820: ubiquitin carboxyl-terminal hydrolase 30-like [K11851; EC 3.4.19.12]
arih1 (138612590): ariadne-1 [K11968; EC 2.3.2.31]
nlrx1 (138604569): NLR family member X1 [K12653]
138594398: transitional endoplasmic reticulum ATPase [K13525]
vcp (138609981): (RefSeq) transitional endoplasmic reticulum ATPase [K13525]
sqstm1 (138598337): (RefSeq) sequestosome-1 [K14381]
bnip4 (138588191): BCL2/adenovirus E1B 19 kDa protein-interacting protein 3 [K15464]
138602072: BCL2/adenovirus E1B 19 kDa protein-interacting protein 3 [K15464]
bnip3lb (138605177): BCL2 interacting protein 3 like b [K15465]
tfeb (138605888): (RefSeq) transcription factor EB [K15590]
pgam5 (138610396): serine/threonine-protein phosphatase PGAM5 [K15637; EC 3.1.3.16]
mul1 (138589960): E3 ubiquitin-protein ligase MUL1 [K15688; EC 2.3.2.27]
mul3 (138611915): E3 ubiquitin-protein ligase MUL1 [K15688; EC 2.3.2.27]
mul2 (138612044): E3 ubiquitin-protein ligase MUL1 [K15688; EC 2.3.2.27]
138607135: prohibitin-2-like [K17081]
138611519: prohibitin-2-like [K17081]
e2f1 (138590272): (RefSeq) transcription factor E2F1 [K17454]
tomm70 (138607889): mitochondrial import receptor subunit TOM70 [K17768]
tomm20a (138588597): mitochondrial import receptor subunit TOM20 [K17770]
tomm20b (138594588): mitochondrial import receptor subunit TOM20 [K17770]
tomm7 (138609220): mitochondrial import receptor subunit TOM7 [K17771]
atg9a (138591581): autophagy-related protein 9 [K17907]
atg9b (138612011): autophagy-related protein 9 [K17907]
fis1 (138600871): mitochondrial fission 1 protein [K17969]
fundc1 (138592358): FUN14 domain-containing protein 1 [K17986]
138603460: FUN14 domain-containing protein 1 [K17986]
nbr1a (138593309): next to BRCA1 gene 1 protein [K17987]
nbr1b (138602773): next to BRCA1 gene 1 protein [K17987]
tbc1d17 (138604067): TBC1 domain family member 17 [K19945]
optn (138599888): optineurin [K19946]
138596707: Rab5 GDP/GTP exchange factor [K20131]
rabgef1 (138597300): Rab5 GDP/GTP exchange factor [K20131]
138610474: Rab5 GDP/GTP exchange factor [K20131]
138584713: TBC1 domain family member 15 [K20168]
tbc1d15 (138612860): TBC1 domain family member 15 [K20168]
mon1a (138605442): vacuolar fusion protein MON1 [K20195]
mon1bb (138605900): vacuolar fusion protein MON1 [K20195]
138599396: ubiquitin carboxyl-terminal hydrolase 15-like isoform X1 [K21343; EC 3.4.19.12]
tax1bp1b (138583765): Tax1-binding protein 1 [K21347]
tax1bp1a (138608466): Tax1-binding protein 1 [K21347]
calcoco2 (138593274): calcium-binding and coiled-coil domain-containing protein 2 [K21348]
mfn1b (138607533): mitofusin 1 [K21356; EC 3.6.5.-]
mfn1a (138611629): mitofusin 1 [K21356; EC 3.6.5.-]
ulk1b (138601908): serine/threonine-protein kinase ULK1 [K21357; EC 2.7.11.1]
ulk1a (138610295): serine/threonine-protein kinase ULK1 [K21357; EC 2.7.11.1]
ccz1 (138593477): vacuolar fusion protein CCZ1, animal type [K27045]
